Heme O biosynthesis in Chitinophaga silvatica

Class: Porphyrin-containing compound metabolism. Proteins placed by automatic annotation (unreviewed entries).

Sub-pathway: heme O from protoheme
Step 1 of 1: heme o synthase (EC 2.5.1.141). Genes: cyoE (DVR12_11320, A0A3E1Y9M8)
  heme b + (2E,6E)-farnesyl diphosphate + H2O = Fe(II)-heme o + diphosphate [RHEA:28070]
